Organism: Hermetia illucens. Proteins placed by automatic annotation (unreviewed entries).

Sub-pathway: CDP-diacylglycerol from sn-glycerol 3-phosphate
Step 3 of 3: phosphatidate cytidylyltransferase (EC 2.7.7.41). Genes: HERILL_LOCUS4758 (A0A7R8UIU3), HERILL_LOCUS14304 (A0A7R8V2Z6)
  a 1,2-diacyl-sn-glycero-3-phosphate + CTP + H(+) = a CDP-1,2-diacyl-sn-glycerol + diphosphate [RHEA:16229]

Pathway: CDP-diacylglycerol biosynthesis (phospholipid metabolism) in Hermetia illucens.
